Pathway: Galactose metabolism - Theobroma cacao (cacao)
KEGG pathway tcc00052
Organism: Theobroma cacao (cacao) (Eukaryotes > Plants > Eudicots > Mallow family)
Genes are placed on KEGG's reference pathway by orthology. The organism may not use every step.
Class: Metabolism > Carbohydrate metabolism

Galactose degradation, Leloir pathway, galactose => alpha-D-glucose-1P (module M00632, partly present):
1. D-Galactose <=> alpha-D-Galactose (R10619, EC 5.1.3.3). Catalysed by aldose 1-epimerase: 18507261, 18601467, 18604334, 18604630, 18604634.
2. alpha-D-Galactose => alpha-D-Galactose 1-phosphate. Reaction R01092. No gene is listed for this step.
3. alpha-D-Galactose 1-phosphate + UDP-glucose <=> UDP-alpha-D-galactose + D-Glucose 1-phosphate. UDP-glucose + alpha-D-Galactose 1-phosphate <=> D-Glucose 1-phosphate + UDP-alpha-D-galactose (R00955, EC 2.7.7.12). Catalysed by UDPglucose--hexose-1-phosphate uridylyltransferase: 18600294.
4. UDP-alpha-D-galactose <=> UDP-glucose. UDP-glucose <=> UDP-alpha-D-galactose (R00291, EC 5.1.3.2). Catalysed by UDP-glucose 4-epimerase: LOC18586573 (18586573), LOC18606475 (18606475), LOC18606714 (18606714).

Further reactions:
  D-Tagatose 6-phosphate <=> D-Tagatose 1,6-bisphosphate. D-Tagatose 6-phosphate + ATP <=> D-Tagatose 1,6-bisphosphate + ADP (R03236, EC 2.7.1.11). Catalysed by 6-phosphofructokinase 1: PFK6 (18588012), 18588475, 18596042, PFK2 (18597365), PFK4 (18605293), PFK5 (18611481).
  D-Tagatose 6-phosphate <=> D-Tagatose 1,6-bisphosphate. CTP + D-Tagatose 6-phosphate <=> CDP + D-Tagatose 1,6-bisphosphate (R03237, EC 2.7.1.11). Catalysed by 6-phosphofructokinase 1: PFK6, 18588475, 18596042, PFK2, PFK4, PFK5.
  D-Tagatose 6-phosphate <=> D-Tagatose 1,6-bisphosphate. UTP + D-Tagatose 6-phosphate <=> UDP + D-Tagatose 1,6-bisphosphate (R03238, EC 2.7.1.11). Catalysed by 6-phosphofructokinase 1: PFK6, 18588475, 18596042, PFK2, PFK4, PFK5.
  D-Tagatose 6-phosphate <=> D-Tagatose 1,6-bisphosphate. ITP + D-Tagatose 6-phosphate <=> IDP + D-Tagatose 1,6-bisphosphate (R03239, EC 2.7.1.11). Catalysed by 6-phosphofructokinase 1: PFK6, 18588475, 18596042, PFK2, PFK4, PFK5.
  alpha-D-Galactose 1-phosphate <=> UDP-alpha-D-galactose. UTP + alpha-D-Galactose 1-phosphate <=> Diphosphate + UDP-alpha-D-galactose (R00502, EC 2.7.7.64). Catalysed by UDP-sugar pyrophosphorylase: USP (18592423).
  Lactose => alpha-D-Glucose + D-Galactose. Lactose + H2O <=> alpha-D-Glucose + D-Galactose (R01678, EC 3.2.1.23). Catalysed by beta-galactosidase: 18587232; beta-galactosidase: BGAL17 (18596143).
  alpha-D-Glucose <=> alpha-D-Glucose 6-phosphate. ATP + alpha-D-Glucose <=> ADP + alpha-D-Glucose 6-phosphate (R01786, EC 2.7.1.1). Catalysed by hexokinase: 18588505, HKL1 (18589906), HXK3 (18591546), 18596028, HKL3 (18611376).
  Galactan => D-Galactose. Galactan + H2O <=> D-Galactose + Galactan (R01105, EC 3.2.1.23). Catalysed by beta-galactosidase: 18587232.
  UDP-alpha-D-galactose => alpha-D-Galactosyl-(1->3)-1D-myo-inositol. UDP-alpha-D-galactose + myo-Inositol <=> UDP + alpha-D-Galactosyl-(1->3)-1D-myo-inositol (R01192, EC 2.4.1.123). Catalysed by inositol 3-alpha-galactosyltransferase: 18600605, 18603717, 18603718, GOLS4 (18609481), GOLS1 (18613754).
  alpha-D-Galactosyl-(1->3)-1D-myo-inositol <=> D-Galactose + myo-Inositol. alpha-D-Galactosyl-(1->3)-1D-myo-inositol + H2O <=> myo-Inositol + D-Galactose (R01194, EC 3.2.1.22). Catalysed by alpha-galactosidase: LOC18587492 (18587492), LOC18595303 (18595303), LOC18596902 (18596902), LOC18604425 (18604425), LOC18608411 (18608411), AGAL1 (18608418).
  Sucrose + alpha-D-Galactosyl-(1->3)-1D-myo-inositol => Raffinose. alpha-D-Galactosyl-(1->3)-1D-myo-inositol + Sucrose <=> myo-Inositol + Raffinose (R02411, EC 2.4.1.82). Catalysed by raffinose synthase: DIN10 (18588813), 18593193, 18593200, SIP2 (18598978), 18600813, 18604016.
  Raffinose => Sucrose. Raffinose + H2O <=> D-Galactose + Sucrose (R01103, EC 3.2.1.22). Catalysed by alpha-galactosidase: LOC18587492, LOC18595303, LOC18596902, LOC18604425, LOC18608411, AGAL1.
  Sucrose => D-Glucose + D-Fructose. Sucrose + H2O <=> D-Fructose + D-Glucose (R00801, EC 3.2.1.20, 3.2.1.26). Catalysed by alpha-glucosidase: 18595059, 18595546; beta-fructofuranosidase: 18596139, 18598274, 18598279, 18605362, 18606313; beta-fructofuranosidase: LOC18586692 (18586692), LOC18590369 (18590369), LOC18591554 (18591554), LOC18592971 (18592971), A/N-INVA (18600600), A/N-INVC (18603712), A/N-INVB (18607617).
  Raffinose => Melibiose. Raffinose + H2O <=> Melibiose + D-Fructose (R02410, EC 3.2.1.26). Catalysed by beta-fructofuranosidase: 18596139, 18598274, 18598279, 18605362, 18606313; beta-fructofuranosidase: LOC18586692, LOC18590369, LOC18591554, LOC18592971, A/N-INVA, A/N-INVC, A/N-INVB.
  Melibiose => D-Galactose + D-Glucose. Melibiose + H2O <=> D-Galactose + D-Glucose (R01101, EC 3.2.1.22). Catalysed by alpha-galactosidase: LOC18587492, LOC18595303, LOC18596902, LOC18604425, LOC18608411, AGAL1.
  Raffinose => Stachyose. alpha-D-Galactosyl-(1->3)-1D-myo-inositol + Raffinose <=> myo-Inositol + Stachyose (R03418, EC 2.4.1.67). Catalysed by stachyose synthetase: STS (18613721).
  Stachyose => D-Galactose + Raffinose. Stachyose + H2O <=> Raffinose + D-Galactose (R03634, EC 3.2.1.22). Catalysed by alpha-galactosidase: LOC18587492, LOC18595303, LOC18596902, LOC18604425, LOC18608411, AGAL1.
  Stachyose => D-Gal alpha 1->6D-Gal alpha 1->6D-Glucose. Stachyose + H2O <=> D-Gal alpha 1->6D-Gal alpha 1->6D-Glucose + D-Fructose (R03635, EC 3.2.1.26). Catalysed by beta-fructofuranosidase: 18596139, 18598274, 18598279, 18605362, 18606313; beta-fructofuranosidase: LOC18586692, LOC18590369, LOC18591554, LOC18592971, A/N-INVA, A/N-INVC, A/N-INVB.
  D-Gal alpha 1->6D-Gal alpha 1->6D-Glucose => Melibiose + D-Galactose. D-Gal alpha 1->6D-Gal alpha 1->6D-Glucose + H2O <=> D-Galactose + Melibiose (R05549, EC 3.2.1.22). Catalysed by alpha-galactosidase: LOC18587492, LOC18595303, LOC18596902, LOC18604425, LOC18608411, AGAL1.
  D-Glucose 1-phosphate <=> UDP-glucose. UTP + D-Glucose 1-phosphate <=> Diphosphate + UDP-glucose (R00289, EC 2.7.7.64, 2.7.7.9). Catalysed by UTP--glucose-1-phosphate uridylyltransferase: 18599737, 18600669; UDP-sugar pyrophosphorylase: USP.
  D-Glucose 1-phosphate <=> alpha-D-Glucose 6-phosphate (R00959, EC 5.4.2.2). Catalysed by phosphoglucomutase: PGM (18605458), LOC18609836 (18609836).
  3-beta-D-Galactosyl-sn-glycerol <=> Glycerol + D-Galactose. 3-beta-D-Galactosyl-sn-glycerol + H2O <=> D-Galactose + Glycerol (R01104, EC 3.2.1.22). Catalysed by alpha-galactosidase: LOC18587492, LOC18595303, LOC18596902, LOC18604425, LOC18608411, AGAL1.
  Epimelibiose <=> D-Mannose + D-Galactose. Epimelibiose + H2O <=> D-Mannose + D-Galactose (R01329, EC 3.2.1.22). Catalysed by alpha-galactosidase: LOC18587492, LOC18595303, LOC18596902, LOC18604425, LOC18608411, AGAL1.
  Melibiitol <=> D-Sorbitol + D-Galactose. Melibiitol + H2O <=> D-Sorbitol + D-Galactose (R02926, EC 3.2.1.22). Catalysed by alpha-galactosidase: LOC18587492, LOC18595303, LOC18596902, LOC18604425, LOC18608411, AGAL1.

Compounds on the reference map, across all species:
UDP-glucose; D-Glucose; UDP-alpha-D-galactose; D-Fructose 6-phosphate; Sucrose; D-Fructose; D-Glucose 1-phosphate; Glycerone phosphate; Glycerol; D-Glyceraldehyde 3-phosphate; D-Galactose; myo-Inositol; D-Mannose; Lactose; alpha-D-Glucose; alpha-D-Galactose 1-phosphate; Raffinose; D-Glyceraldehyde; alpha-D-Glucose 6-phosphate; D-Sorbitol; D-Tagatose; D-Galactonate; alpha-D-Galactose; D-Tagatose 6-phosphate; D-Galactose 6-phosphate; N-Acetyl-D-galactosamine; 2-Dehydro-3-deoxy-D-galactonate; alpha-D-Galactosyl-(1->3)-1D-myo-inositol; 2-Dehydro-3-deoxy-6-phospho-D-galactonate; Stachyose; Galactitol; D-Galactosamine; D-Galactono-1,5-lactone; D-Galactono-1,4-lactone; UDP-alpha-D-galactofuranose; D-Tagatose 1,6-bisphosphate; Lactose 6'-phosphate; Melibiitol; Epimelibiose; 3-beta-D-Galactosyl-sn-glycerol; Melibiose; D-Gal alpha 1->6D-Gal alpha 1->6D-Glucose; Galactan; Galactitol 1-phosphate; N-Acetyl-D-galactosamine 6-phosphate; D-Galactosamine 6-phosphate

Related pathways:
  Glycolysis / Gluconeogenesis; Pentose phosphate pathway; Pentose and glucuronate interconversions; Fructose and mannose metabolism; Amino sugar and nucleotide sugar metabolism
